Organism: Amphibalanus amphitrite. Proteins placed by automatic annotation (unreviewed entries).

Member: deoxyhypusine monooxygenase (EC 1.14.99.29). Genes: dohh_3 (FJT64_004296, A0A6A4W3M6), dohh_0 (FJT64_014926, A0A6A4XHM9)
  [eIF5A protein]-deoxyhypusine + AH2 + O2 = [eIF5A protein]-hypusine + A + H2O [RHEA:14101]

Pathway: eIF5A hypusination (protein modification) in Amphibalanus amphitrite.
